Tetrahydrofolate biosynthesis in Phytophthora kernoviae

Class: Cofactor biosynthesis. Proteins placed by automatic annotation (unreviewed entries).

Sub-pathway: 4-aminobenzoate from chorismate
Step 1 of 2: aminodeoxychorismate synthase (EC 2.6.1.85). Genes: BBO99_00007477 (A0A3R7HTI2)
  chorismate + L-glutamine = 4-amino-4-deoxychorismate + L-glutamate [RHEA:11672]

Sub-pathway: 7,8-dihydrofolate from 2-amino-4-hydroxy-6-hydroxymethyl-7,8-dihydropteridine diphosphate and 4-aminobenzoate
Step 1 of 2: dihydropteroate synthase (EC 2.5.1.15); 2-amino-4-hydroxy-6-hydroxymethyldihydropteridine diphosphokinase (EC 2.7.6.3). Genes: BBO99_00008742 (A0A3R7GTL8)
  (7,8-dihydropterin-6-yl)methyl diphosphate + 4-aminobenzoate = 7,8-dihydropteroate + diphosphate [RHEA:19949]
  6-hydroxymethyl-7,8-dihydropterin + ATP = (7,8-dihydropterin-6-yl)methyl diphosphate + AMP + H(+) [RHEA:11412]

Sub-pathway: 5,6,7,8-tetrahydrofolate from 7,8-dihydrofolate
Step 1 of 1: dihydrofolate reductase (EC 1.5.1.3); thymidylate synthase (EC 2.1.1.45). Genes: BBO99_00003955 (A0A421GSY7)
  (6S)-5,6,7,8-tetrahydrofolate + NADP(+) = 7,8-dihydrofolate + NADPH + H(+) [RHEA:15009]
  dUMP + (6R)-5,10-methylene-5,6,7,8-tetrahydrofolate = 7,8-dihydrofolate + dTMP [RHEA:12104]

Not placed at a step:
Other members. Genes: BBO99_00006036 (A0A421FA96)
